Lateral root development

Organism: Arachis hypogaea
Source: Plant Reactome R-AHY-9030693; GO: lateral root development (GO:0048527)

Inferred computationally, by protein orthology, from the curated rice pathway; names of forms and residue numbers follow that pathway's proteins.

Parent pathway: Root structure development
Sub-pathways:
- Lateral root initiation (followed by: Lateral root emergence)
- Lateral root emergence

Participating genes (sub-pathways included) (13): LOC112710967, LOC112711184, LOC112714531, LOC112726961, LOC112728490, LOC112733548, LOC112737584, LOC112755590, LOC112775239, LOC112776756, LOC112783558, LOC112791518, arahy.Tifrunner.gnm2.ann2.Ah12g114400